Propanoate degradation in Pseudoalteromonas denitrificans DSM 6059

Class: Organic acid metabolism. Proteins placed by automatic annotation (unreviewed entries).

Member: aconitate hydratase (EC 4.2.1.3); 2-methylisocitrate dehydratase (EC 4.2.1.99). Genes: SAMN02745724_00028 (A0A1I1DS78)
  citrate = D-threo-isocitrate [RHEA:10336]
  (2S,3R)-3-hydroxybutane-1,2,3-tricarboxylate = 2-methyl-cis-aconitate + H2O [RHEA:17941]
Member: methylisocitrate lyase (EC 4.1.3.30). Genes: prpB (SAMN02745724_03336, A0A1I1PE10)
  (2S,3R)-3-hydroxybutane-1,2,3-tricarboxylate = pyruvate + succinate [RHEA:16809]
